MapMan bin: Vesicle trafficking > exocytic trafficking > exocytosis regulation > Exocyst-associated SCD complex
Species: Selaginella moellendorffii
Database: MapMan bin assignment (PLAZA 5.0)
Identifier: 22.5.2.1
Parent bin: Vesicle trafficking > exocytic trafficking > exocytosis regulation
Child terms with annotated genes: Vesicle trafficking > exocytic trafficking > exocytosis regulation > Exocyst-associated SCD complex > component SCD1 (1); Vesicle trafficking > exocytic trafficking > exocytosis regulation > Exocyst-associated SCD complex > component SCD2 (1)

Vesicle trafficking > exocytic trafficking > exocytosis regulation > Exocyst-associated SCD complex > component SCD1 (1):
SMO228G0026

Vesicle trafficking > exocytic trafficking > exocytosis regulation > Exocyst-associated SCD complex > component SCD2 (1):
- SMO356G0526
